Chorismate biosynthesis in Streptosporangium album

Class: Metabolic intermediate biosynthesis. Proteins placed by automatic annotation (unreviewed entries).

Sub-pathway: chorismate from D-erythrose 4-phosphate and phosphoenolpyruvate
Step 1 of 7: 3-deoxy-7-phosphoheptulonate synthase (EC 2.5.1.54). Genes: FHR32_008131 (A0A7W7S4I5)
  D-erythrose 4-phosphate + phosphoenolpyruvate + H2O = 7-phospho-2-dehydro-3-deoxy-D-arabino-heptonate + phosphate [RHEA:14717]
Step 2 of 7: 3-dehydroquinate synthase (EC 4.2.3.4). Genes: aroB (FHR32_000114, A0A7W7RPJ3)
  7-phospho-2-dehydro-3-deoxy-D-arabino-heptonate = 3-dehydroquinate + phosphate [RHEA:21968]
Step 3 of 7: 3-dehydroquinate dehydratase (EC 4.2.1.10). Genes: aroQ (FHR32_000113, A0A7W7RPI8)
  3-dehydroquinate = 3-dehydroshikimate + H2O [RHEA:21096]
Step 5 of 7: shikimate kinase (EC 2.7.1.71). Genes: aroK (FHR32_000115, A0A7W7RPK1)
  shikimate + ATP = 3-phosphoshikimate + ADP + H(+) [RHEA:13121]
Step 6 of 7: 3-phosphoshikimate 1-carboxyvinyltransferase (EC 2.5.1.19). Genes: aroA (FHR32_001651, A0A7W7RTT7)
  3-phosphoshikimate + phosphoenolpyruvate = 5-O-(1-carboxyvinyl)-3-phosphoshikimate + phosphate [RHEA:21256]
Step 7 of 7: chorismate synthase (EC 4.2.3.5). Genes: aroC (FHR32_000116, A0A7W7RPM3)
  5-O-(1-carboxyvinyl)-3-phosphoshikimate = chorismate + phosphate [RHEA:21020]
